Homologous recombination - Dermabacter hominis
KEGG pathway dhm03440
Organism: Dermabacter hominis (Prokaryotes > Bacteria > Actinomycetota > Dermabacter)
The steps and any description are KEGG's general ones. This genome's genes are matched to them by orthology.
Class: Genetic Information Processing > Replication and repair

Genes:
- CYJ49_006185: single-stranded DNA-binding protein [K03111]
- CYJ49_009545: single-stranded DNA-binding protein [K03111]
- recF (CYJ49_006090): DNA replication/repair protein RecF [K03629]
- recO (CYJ49_001110): DNA repair protein RecO [K03584]
- recR (CYJ49_004690): recombination mediator RecR [K06187]
- recA (CYJ49_008510): recombinase RecA [K03553]
- polA (CYJ49_000385): DNA polymerase I [K02335; EC 2.7.7.7]
- ruvA (CYJ49_001370): Holliday junction branch migration protein RuvA [K03550]
- ruvB (CYJ49_001365): Holliday junction branch migration DNA helicase RuvB [K03551; EC 5.6.2.4]
- ruvC (CYJ49_001375): crossover junction endodeoxyribonuclease RuvC [K01159; EC 3.1.21.10]
- CYJ49_010105: helicase-related protein [K03655; EC 5.6.2.4]
- dnaE (CYJ49_008695): DNA polymerase III subunit alpha [K02337; EC 2.7.7.7]
- dnaN (CYJ49_006095): DNA polymerase III subunit beta [K02338; EC 2.7.7.7]
- CYJ49_004705: DNA polymerase III subunit gamma and tau [K02343; EC 2.7.7.7]
- holA (CYJ49_001190): DNA polymerase III subunit delta [K02340; EC 2.7.7.7]
- CYJ49_007260: DNA polymerase III subunit delta' [K02341; EC 2.7.7.7]
- CYJ49_000055: DEDD exonuclease domain-containing protein [K02342; EC 2.7.7.7]
- CYJ49_003995: exonuclease domain-containing protein [K02342; EC 2.7.7.7]
- CYJ49_000750: primosomal protein N' [K04066; EC 5.6.2.4]
